One subsystem of Path2Models BMID000000142014, a genome-scale metabolic model of Caldicellulosiruptor obsidiansis (strain ATCC BAA-2073 / strain OB47): 10 reactions and 15 genes.
The model assigns no subsystems; reactions are grouped by the KEGG pathway of their KEGG reaction, so a group may be only a fragment of its pathway. Arrows are two-way because the pipeline did not curate directions.

1. Bilirubin beta-diglucuronide glucuronosohydrolase, EC 1.-.-.-, 3.2.1.31
   bis(beta-glucosyluronate)bilirubin + 2 H2O + 3 AH2 <=> 2 D-glucopyranuronate + 3 an oxidized electron acceptor + D-Urobilinogen  (intracellular)
   Genes: COB47_0195 or COB47_1866

2. Uroporphyrinogen-III carboxy-lyase, EC 4.1.1.37
   4 H(+) + uroporphyrinogen III(8-) <=> 4 CO(2) + coproporphyrinogen III(4-)  (intracellular)
   Genes: COB47_0785

3. coproporphyrinogen-III:S-adenosyl-L-methionine oxidoreductase(decarboxylating), EC 1.3.99.22
   2 CO(2) + 2 5'-deoxyadenosine + protoporphyrinogen(2-) + 2 L-methionine zwitterion <=> 2 S-adenosyl-L-methionine + coproporphyrinogen III(4-)  (intracellular)
   Genes: COB47_1000 or COB47_1758 or MetaCyc_GH1S_1027_MONOMER

4. Coproporphyrinogen:oxygen oxidoreductase(decarboxylating), EC 1.3.3.3
   2 H(+) + dioxygen + coproporphyrinogen III(4-) <=> 2 CO(2) + 2 H2O + protoporphyrinogen(2-)  (intracellular)
   Genes: COB47_1000 or COB47_1758

5. Uroporphyrinogen I carboxy-lyase, EC 4.1.1.37
   4 H(+) + uroporphyrinogen I <=> 4 CO(2) + coproporphyrinogen I  (intracellular)
   Genes: COB47_0785

6. protoheme ferro-lyase (protoporphyrin-forming), EC 4.99.1.1
   2 H(+) + heme b <=> Fe(2+) + Protoporphyrin  (intracellular)

7. Fe(II):oxygen oxidoreductase, EC 1.16.3.1
   4 H(+) + 4 Fe(2+) + dioxygen <=> 4 Fe(3+) + 2 H2O  (intracellular)
   Genes: COB47_1783 or MetaCyc_GH1S_1825_MONOMER

8. Magnesium-protoporphyrin IX chelatase, EC 6.6.1.1
   H2O + ATP + Mg(2+) + Protoporphyrin <=> 3 H(+) + ADP + phosphate + Mg-protoporphyrin  (intracellular)
   Genes: MetaCyc_GH1S_2018_MONOMER

9. R05224, EC 6.3.5.9
   2 H2O + 2 ATP + 2 L-glutamine zwitterion + hydrogenobyrinate <=> 2 H(+) + 2 ADP + 2 L-glutamate + 2 phosphate + hydrogenobyrinate a,c-diamide  (intracellular)
   Genes: MetaCyc_GH1S_1978_MONOMER or MetaCyc_GH1S_2376_MONOMER

10. L-glutamate:tRNA(Glu) ligase (AMP-forming), EC 6.1.1.17, 6.1.1.24
   ATP + L-glutamate + tRNA(Glu) <=> diphosphate(3-) + AMP + L-glutamyl-tRNA(Glu)  (intracellular)
   Genes: COB47_1550 or COB47_2028 or MetaCyc_GH1S_1589_MONOMER or MetaCyc_GH1S_2077_MONOMER

Genes: COB47_1000, COB47_1758, MetaCyc_GH1S_1027_MONOMER, COB47_0195, COB47_1866, COB47_1783, MetaCyc_GH1S_1825_MONOMER, COB47_0785, COB47_1550, COB47_2028, MetaCyc_GH1S_1589_MONOMER, MetaCyc_GH1S_2077_MONOMER, MetaCyc_GH1S_1978_MONOMER, MetaCyc_GH1S_2376_MONOMER, MetaCyc_GH1S_2018_MONOMER

Subsystem: Porphyrin and chlorophyll metabolism